Organism: Leifsonia shinshuensis. Proteins placed by automatic annotation (unreviewed entries).

Sub-pathway: 2-oxobutanoate from L-threonine
Step 1 of 1: threonine ammonia-lyase (EC 4.3.1.19). Genes: HNR13_001793 (A0A853CRE9)
  L-threonine = 2-oxobutanoate + NH4(+) [RHEA:22108]

Sub-pathway: L-isoleucine from 2-oxobutanoate
Step 1 of 4: acetolactate synthase (EC 2.2.1.6). Genes: HNR13_002773 (A0A853CTX2), HNR13_002772 (A0A853D159)
  2 pyruvate + H(+) = (2S)-2-acetolactate + CO2 [RHEA:25249]
Step 2 of 4: ketol-acid reductoisomerase (NADP(+)) (EC 1.1.1.86); ketol-acid reductoisomerase [NAD(P)(+)] (EC 1.1.1.383). Genes: ilvC (HNR13_002771, A0A853CZ81)
  (2R)-2,3-dihydroxy-3-methylbutanoate + NADP(+) = (2S)-2-acetolactate + NADPH + H(+) [RHEA:22068]
  (2R,3R)-2,3-dihydroxy-3-methylpentanoate + NADP(+) = (S)-2-ethyl-2-hydroxy-3-oxobutanoate + NADPH + H(+) [RHEA:13493]
Step 3 of 4: dihydroxy-acid dehydratase (EC 4.2.1.9). Genes: ilvD (HNR13_000719, A0A853CPR9), ilvD (HNR13_002774, A0A853CUY5)
  (2R,3R)-2,3-dihydroxy-3-methylpentanoate = (S)-3-methyl-2-oxopentanoate + H2O [RHEA:27694]
  (2R)-2,3-dihydroxy-3-methylbutanoate = 3-methyl-2-oxobutanoate + H2O [RHEA:24809]
Step 4 of 4: branched-chain-amino-acid transaminase (EC 2.6.1.42). Genes: HNR13_002762 (A0A853D148)
  L-isoleucine + 2-oxoglutarate = (S)-3-methyl-2-oxopentanoate + L-glutamate [RHEA:24801]
  L-leucine + 2-oxoglutarate = 4-methyl-2-oxopentanoate + L-glutamate [RHEA:18321]
  L-valine + 2-oxoglutarate = 3-methyl-2-oxobutanoate + L-glutamate [RHEA:24813]

Pathway: L-isoleucine biosynthesis (amino-acid biosynthesis) in Leifsonia shinshuensis.
